Organism: Hymenobacter taeanensis. Proteins placed by automatic annotation (unreviewed entries).

Sub-pathway: L-asparagine from L-aspartate (ammonia route)
Step 1 of 1: aspartate--ammonia ligase (EC 6.3.1.1). Genes: asnA (HMJ29_20140, A0A6M6BKD5)
  L-aspartate + NH4(+) + ATP = L-asparagine + AMP + diphosphate + H(+) [RHEA:11372]

Pathway: L-asparagine biosynthesis (amino-acid biosynthesis) in Hymenobacter taeanensis.
